Organism: Thioclava atlantica. Proteins placed by automatic annotation (unreviewed entries).

Member: 3-deoxy-8-phosphooctulonate synthase (EC 2.5.1.55). Genes: kdsA (DW2_12070, A0A085TV40)
  D-arabinose 5-phosphate + phosphoenolpyruvate + H2O = 3-deoxy-alpha-D-manno-2-octulosonate-8-phosphate + phosphate [RHEA:14053]

Pathway: lipopolysaccharide biosynthesis (bacterial outer membrane biogenesis) in Thioclava atlantica.
